EMBL GEMs Clostridium josui JCM 17888: Tyrosine, Tryptophan, and Phenylalanine Metabolism
Organism: Clostridium josui JCM 17888
23 reactions and 39 genes.
The model file names no subsystems; reactions are grouped by the subsystem or pathway that their identifiers have in BiGG, VMH, KEGG or MetaCyc, so a group may be only a fragment of its pathway.

reaction | equation | compartment | EC | gene rule | PMID
3-deoxy-D-arabino-heptulosonate 7-phosphate synthetase | D-Erythrose 4-phosphate + H2O + Phosphoenolpyruvate => 2-Dehydro-3-deoxy-D-arabino-heptonate 7-phosphate + Phosphate | cytosol | 2.5.1.54 | WP_024831397.1 or WP_024832260.1 | -
3-dehydroquinate synthase | 2-Dehydro-3-deoxy-D-arabino-heptonate 7-phosphate => 3-Dehydroquinate + Phosphate | cytosol | 4.2.3.4 | WP_024834215.1 | -
3-dehydroquinate dehydratase, irreversible | 3-Dehydroquinate => 3-Dehydroshikimate + H2O | cytosol | 4.2.1.10 | WP_024831218.1 or WP_024831256.1 | -
Shikimate dehydrogenase | 3-Dehydroshikimate + H+ + NADPH <=> NADP+ + Shikimate | cytosol | 1.1.1.282 | WP_024834667.1 | -
Shikimate kinase | ATP + Shikimate => ADP + H+ + Shikimate 5-phosphate | cytosol | 2.7.1.71 | WP_024833059.1 | -
3-phosphoshikimate 1-carboxyvinyltransferase | Phosphoenolpyruvate + Shikimate 5-phosphate <=> 5-O-(1-Carboxyvinyl)-3-phosphoshikimate + Phosphate | cytosol | 2.5.1.19 | WP_024831802.1 | -
Chorismate synthase | 5-O-(1-Carboxyvinyl)-3-phosphoshikimate => Chorismate + Phosphate | cytosol | 4.2.3.5 | WP_024831801.1 | -
Anthranilate synthase | Chorismate + L-Glutamine => Anthranilate + L-Glutamate + H+ + Pyruvate | cytosol | 4.1.3.27 | WP_024832448.1 or WP_024832449.1 or WP_024832549.1 or (WP_024832448.1 and WP_024832449.1) | -
Anthranilate phosphoribosyltransferase | Anthranilate + 5-Phospho-alpha-D-ribose 1-diphosphate => Diphosphate + N-(5-Phospho-D-ribosyl)anthranilate | cytosol | 2.4.2.18 | WP_024832449.1 or WP_024832450.1 | -
Phosphoribosylanthranilate isomerase (irreversible) | N-(5-Phospho-D-ribosyl)anthranilate => 1-(2-Carboxyphenylamino)-1-deoxy-D-ribulose 5-phosphate | cytosol | 5.3.1.24 | WP_024832452.1 | -
Indole-3-glycerol-phosphate synthase | 1-(2-Carboxyphenylamino)-1-deoxy-D-ribulose 5-phosphate + H+ => C'-(3-Indolyl)-glycerol 3-phosphate + CO2 + H2O | cytosol | 4.1.1.48 | WP_024832451.1 | -
Tryptophan synthase (indoleglycerol phosphate) | C'-(3-Indolyl)-glycerol 3-phosphate + L-Serine => Glyceraldehyde 3-phosphate + H2O + L-Tryptophan | cytosol | 4.2.1.20 | WP_024833336.1 or (WP_024831837.1 and WP_024832454.1) or (WP_024832453.1 and WP_024832454.1) | -
Tryptophanase (L-tryptophan) | H2O + L-Tryptophan <=> Indole + Ammonium + Pyruvate | cytosol | 4.1.99.1 | WP_024831773.1 | -
Tryptophan synthase (indole) | Indole + L-Serine => H2O + L-Tryptophan | cytosol | 4.2.1.20 | WP_024832453.1 | -
Tryptophan synthase (indoleglycerol phosphate) | C'-(3-Indolyl)-glycerol 3-phosphate => Glyceraldehyde 3-phosphate + Indole | cytosol | 4.2.1.20 | WP_024832454.1 | -
Phenylalanine transaminase | 2-Oxoglutarate + L-Phenylalanine <=> L-Glutamate + Phenylpyruvate | cytosol | 2.6.1.9 | WP_024831280.1 or WP_024831558.1 or WP_024831790.1 or WP_024832490.1 or WP_024832494.1 or WP_024832624.1 or WP_024833077.1 or WP_024833284.1 or WP_024834103.1 | -
Tyrosine transaminase | 2-Oxoglutarate + L-Tyrosine <=> 3-(4-Hydroxyphenyl)pyruvate + L-Glutamate | cytosol | 2.6.1.1, 2.6.1.5, 2.6.1.57 | WP_024831280.1 or WP_024831558.1 or WP_024831790.1 or WP_024832490.1 or WP_024832624.1 or WP_024833077.1 or WP_024833284.1 | -
Indolepyruvate ferredoxin oxidoreductase (hydroxyphenylpyvurate) | 3-(4-Hydroxyphenyl)pyruvate + CoA + Ferredoxin (oxidized form 4:2) <=> CO2 + H+ + 4 Hydroxyphenylacetyl CoA C29H42N7O18P3S + Ferredoxin (reduced form 4:2) | cytosol | - | (WP_024834662.1 and WP_024834663.1) or (WP_004621910.1 and WP_024834064.1 and WP_024834065.1 and WP_024834066.1) | -
Indolepyruvate ferredoxin oxidoreductase (phenylpyvurate) | CoA + Phenylpyruvate + Ferredoxin (oxidized form 4:2) <=> CO2 + H+ + Phenylacetyl-CoA + Ferredoxin (reduced form 4:2) | cytosol | - | (WP_024834662.1 and WP_024834663.1) or (WP_004621910.1 and WP_024834064.1 and WP_024834065.1 and WP_024834066.1) | -
Indolepyruvate ferredoxin oxidoreductase | CoA + Indolepyruvate + Ferredoxin (oxidized form 4:2) <=> CO2 + H+ + Ferredoxin (reduced form 4:2) + S-2-(indol-3-yl)acetyl-CoA | cytosol | - | (WP_024834662.1 and WP_024834663.1) or (WP_004621910.1 and WP_024834064.1 and WP_024834065.1 and WP_024834066.1) | -
Chorismate mutase | Chorismate => Prephenate | cytosol | 5.4.99.5 | WP_024832260.1 or WP_024832757.1 or WP_024833679.1 or WP_024834336.1 | -
Prephenate dehydrogenase | NAD+ + Prephenate => 3-(4-Hydroxyphenyl)pyruvate + CO2 + NADH | cytosol | 1.3.1.12 | WP_024832261.1 | -
Prephenate dehydratase | H+ + Prephenate => CO2 + H2O + Phenylpyruvate | cytosol | 4.2.1.91 | WP_024832757.1 | -